AGORA2 Methylobacterium radiotolerans JCM 2831: Starch and sucrose metabolism
Organism: Methylobacterium radiotolerans JCM 2831
9 reactions and 11 genes.
Reactions are grouped by the subsystem they have in other AGORA2 strains.

reaction | equation | compartment | EC | gene rule | PMID
1,4-beta-D-Glucan glucohydrolase | cellobiose + H2O => 2 D-glucose | cytoplasm | 3.2.1.21 | g.1428.peg.1633 | -
glycogen synthase (ADPGlc) | ADP alpha-D-glucoside(2-) => ADP + Glycogen + H+ | cytoplasm | 2.4.1.21 | g.1428.peg.114 | -
glycogen phosphorylase | Glycogen + phosphate => D-Glucose 1-phosphate | cytoplasm | - | g.1428.peg.317 | -
Glucose-1-phosphate cytidylyltransferase (EC 2.7.7.33) | CTP + D-Glucose 1-phosphate + H+ <=> CDPglucose + Diphosphate | cytoplasm | 2.7.7.33 | g.1428.peg.76 | -
D Glucose 1 phosphate D glucose 1 phosphate 6 phosphotransferase irreversible | 2 D-Glucose 1-phosphate + H+ => Alpha-D-Glucose 1,6-bisphosphate + D-glucose | cytoplasm | - | g.1428.peg.82 | -
alpha,alpha-trehalose-phosphate synthase (UDP-forming) | D-Glucose 6-phosphate + UDPglucose => H+ + alpha,alpha-Trehalose 6-phosphate + UDP | cytoplasm | 2.4.1.15 | g.1428.peg.968 | -
trehalose-phosphatase | H2O + alpha,alpha-Trehalose 6-phosphate => phosphate + Trehalose | cytoplasm | 3.1.3.12 | g.1428.peg.5303 | -
maltose trehalose isomerase | Trehalose <=> Maltose | cytoplasm | 5.4.99.16 | g.1428.peg.38 or g.1428.peg.2734 or g.1428.peg.2045 | -
Alpha-Glucosidase | H2O + Maltose => 2 D-glucose | cytoplasm | 3.2.1.20 | g.1428.peg.465 | -

Genes: g.1428.peg.1633, g.1428.peg.76, g.1428.peg.82, g.1428.peg.317, g.1428.peg.114, g.1428.peg.465, g.1428.peg.38, g.1428.peg.2734, g.1428.peg.2045, g.1428.peg.5303, g.1428.peg.968